L-threonine biosynthesis in Spirochaeta isovalerica

Class: Amino-acid biosynthesis. Proteins placed by automatic annotation (unreviewed entries).

Sub-pathway: L-threonine from L-aspartate
Step 1 of 5: aspartate kinase (EC 2.7.2.4). Genes: HNR50_000079 (A0A841R3P9), HNR50_002689 (A0A841RBD6), HNR50_004033 (A0A841RH48)
  L-aspartate + ATP = 4-phospho-L-aspartate + ADP [RHEA:23776]
Step 2 of 5: aspartate-semialdehyde dehydrogenase (EC 1.2.1.11). Genes: asd (HNR50_001498, A0A841RA02)
  L-aspartate 4-semialdehyde + phosphate + NADP(+) = 4-phospho-L-aspartate + NADPH + H(+) [RHEA:24284]
Step 5 of 5: threonine synthase (EC 4.2.3.1). Genes: HNR50_004032 (A0A841RHV0)
  O-phospho-L-homoserine + H2O = L-threonine + phosphate [RHEA:10840]

Not placed at a step:
Other members. Genes: HNR50_003283 (A0A841RCC9)
